Carbohydrate metabolism > starch metabolism > biosynthesis > starch synthase activities > starch synthase (SSI)
Coffea canephora, MapMan bin assignment (PLAZA 5.0)

Identifier: 3.2.2.4.1
Parent bin: Carbohydrate metabolism > starch metabolism > biosynthesis > starch synthase activities

Genes assigned to this bin (1):
- Cc02_g01480
